Organism: Agromyces albus. Proteins placed by automatic annotation (unreviewed entries).

Sub-pathway: sn-glycerol 3-phosphate from glycerol
Step 1 of 1: glycerol kinase (EC 2.7.1.30). Genes: glpK (ESP51_09565, A0A4Q2L2Y1)
  glycerol + ATP = sn-glycerol 3-phosphate + ADP + H(+) [RHEA:21644]

Pathway: glycerol degradation via glycerol kinase pathway (polyol metabolism) in Agromyces albus.
